IMP biosynthesis via salvage pathway in Paenibacillus piri

Class: Purine metabolism. Proteins placed by automatic annotation (unreviewed entries).

Sub-pathway: IMP from hypoxanthine
Step 1 of 1: hypoxanthine phosphoribosyltransferase (EC 2.4.2.8). Genes: hpt (E1757_32090, A0A4R5KBP1)
  GMP + diphosphate = guanine + 5-phospho-alpha-D-ribose 1-diphosphate [RHEA:25424]
  IMP + diphosphate = hypoxanthine + 5-phospho-alpha-D-ribose 1-diphosphate [RHEA:17973]
